# Cobalamin transport and metabolism - Bacteroides faecis
KEGG pathway bfe04980
Organism: Bacteroides faecis (Prokaryotes > Bacteria > Bacteroidota > Bacteroides)
Derived from the reference map by orthology, which does not show that the pathway is active here.
Only part of this genome's gene assignments is listed here.
Class: Organismal Systems > Digestive system

## Interactions and regulation (reference wiring, genes placed by orthology)
Key: -> activation, -| inhibition, => induced expression, =| repressed expression, --- binding, -+- dissociation, ..> indirect effect, -/- lost interaction, ... state change.
K6V30_02745 [MMAB] -> Cob(II)alamin (binding/association)
Cobamide coenzyme -> scpA/mutA
Cobamide coenzyme --- meaB
meaB --- scpA/mutA

## Genes
metH (K6V30_13955): methionine synthase [K00548; EC 2.1.1.13]
K6V30_02745: cob(I)yrinic acid a,c-diamide adenosyltransferase [K00798; EC 2.5.1.17]
scpA (K6V30_24850): methylmalonyl-CoA mutase [K01847; EC 5.4.99.2]
mutA (K6V30_24855): methylmalonyl-CoA mutase small subunit [K01847; EC 5.4.99.2]
meaB (K6V30_08650): GTPase [K07588; EC 3.6.5.-]
